Fatty acid biosynthesis in Mediterraneibacter catenae

Class: Lipid metabolism. Proteins placed by automatic annotation (unreviewed entries).

Member: beta-ketoacyl-[acyl-carrier-protein] synthase III (EC 2.3.1.180); branched-chain beta-ketoacyl-[acyl-carrier-protein] synthase (EC 2.3.1.300). Genes: fabH (FNY66_08280, A0A5M9HXG4)
  malonyl-[ACP] + acetyl-CoA + H(+) = 3-oxobutanoyl-[ACP] + CO2 + CoA [RHEA:12080]
  2-methylpropanoyl-CoA + malonyl-[ACP] + H(+) = 4-methyl-3-oxopentanoyl-[ACP] + CO2 + CoA [RHEA:42268]
  3-methylbutanoyl-CoA + malonyl-[ACP] + H(+) = 5-methyl-3-oxohexanoyl-[ACP] + CO2 + CoA [RHEA:42272]
  (2S)-2-methylbutanoyl-CoA + malonyl-[ACP] + H(+) = (4S)-4-methyl-3-oxohexanoyl-[ACP] + CO2 + CoA [RHEA:42276]
Member: 3-oxoacyl-[acyl-carrier-protein] reductase (EC 1.1.1.100). Genes: fabG (FNY66_08300, A0A5M9I1I8)
  a (3R)-hydroxyacyl-[ACP] + NADP(+) = a 3-oxoacyl-[ACP] + NADPH + H(+) [RHEA:17397]
Member: beta-ketoacyl-[acyl-carrier-protein] synthase I (EC 2.3.1.41); beta-ketoacyl-[acyl-carrier-protein] synthase II (EC 2.3.1.179). Genes: fabF (FNY66_08305, A0A5M9I261)
  a fatty acyl-[ACP] + malonyl-[ACP] + H(+) = a 3-oxoacyl-[ACP] + holo-[ACP] + CO2 [RHEA:22836]
  (9Z)-hexadecenoyl-[ACP] + malonyl-[ACP] + H(+) = 3-oxo-(11Z)-octadecenoyl-[ACP] + holo-[ACP] + CO2 [RHEA:55040]
Other members. Genes: acpP (FNY66_14205, A0A5M9HTL5), acpP (FNY66_08285, A0A5M9HX66), accB (FNY66_08310, A0A5M9HXK0), accB (FNY66_13335, A0A5M9HY98), acpP (FNY66_03600, A0A5M9I3L8)
